MapMan bin: Vesicle trafficking > Golgi-ER retrograde trafficking
Species: Eucalyptus grandis
Database: MapMan bin assignment (PLAZA 5.0)
Identifier: 22.2
Parent bin: Vesicle trafficking
Child terms with annotated genes: Vesicle trafficking > Golgi-ER retrograde trafficking > Coat protein I (COPI) coatomer machinery (12); Vesicle trafficking > Golgi-ER retrograde trafficking > protein cargo receptor activities (13); Vesicle trafficking > Golgi-ER retrograde trafficking > vesicle tethering (14)

Vesicle trafficking > Golgi-ER retrograde trafficking > Coat protein I (COPI) coatomer machinery (12):
LOC104423125, LOC104449859, LOC104445809, LOC104450680, LOC104418829, LOC104453363, LOC104441236, LOC104449990, LOC104444810, Eucgr.G01717, LOC104452636, LOC104453369

Vesicle trafficking > Golgi-ER retrograde trafficking > protein cargo receptor activities (13):
Eucgr.G01613, Eucgr.I00807, Eucgr.I00863, LOC104418509, LOC104425156, LOC104445032, LOC104448082, LOC104448772, LOC104450218, LOC104450388, LOC104452812, LOC104453344, LOC104456535

Vesicle trafficking > Golgi-ER retrograde trafficking > vesicle tethering (14):
Eucgr.A01176, LOC104416942, LOC104421432, LOC104425005, LOC104425971, LOC104432589, LOC104435010, LOC104436380, LOC104437863, LOC104442141, LOC104442319, LOC104442524, LOC104449734, LOC104452858
